Organism: Erwinia psidii. Proteins placed by automatic annotation (unreviewed entries).

Sub-pathway: D-xylulose 5-phosphate from L-arabinose (bacterial route)
Step 1 of 3: L-arabinose isomerase (EC 5.3.1.4). Genes: araA (EB241_08890, A0A3N6SM41)
  beta-L-arabinopyranose = L-ribulose [RHEA:14821]
Step 2 of 3: ribulokinase (EC 2.7.1.16). Genes: araB (EB241_08885, A0A3N6US07)
  D-ribulose + ATP = D-ribulose 5-phosphate + ADP + H(+) [RHEA:17601]
  L-ribulose + ATP = L-ribulose 5-phosphate + ADP + H(+) [RHEA:22072]

Pathway: L-arabinose degradation via L-ribulose (carbohydrate degradation) in Erwinia psidii.
